# RNA processing > pre-mRNA splicing > spliceosome-associated non-snRNP factor activities > splicing factor (SCL28/30/33)

Organism: Lactuca sativa
Source: MapMan bin assignment (PLAZA 5.0)

Genes assigned to this bin (4):
Lsat_1_v5_gn_2_53461, Lsat_1_v5_gn_4_137260, Lsat_1_v5_gn_2_119240, Lsat_1_v5_gn_1_58760

Identifier: 16.2.6.2
Parent bin: RNA processing > pre-mRNA splicing > spliceosome-associated non-snRNP factor activities
